GDP-L-fucose biosynthesis via de novo pathway in Chunga burmeisteri

Class: Nucleotide-sugar biosynthesis. Proteins placed by automatic annotation (unreviewed entries).

Sub-pathway: GDP-L-fucose from GDP-alpha-D-mannose
Step 1 of 2: GDP-mannose 4,6-dehydratase (EC 4.2.1.47). Genes: Gmds (CHUBUR_R00103, A0A7K5GL75)
  GDP-alpha-D-mannose = GDP-4-dehydro-alpha-D-rhamnose + H2O [RHEA:23820]
Step 2 of 2: GDP-L-fucose synthase (EC 1.1.1.271). Genes: Tsta3 (CHUBUR_R06494, A0A7K5G9K0)
  GDP-beta-L-fucose + NADP(+) = GDP-4-dehydro-alpha-D-rhamnose + NADPH + H(+) [RHEA:18885]
